# Pyruvate metabolism - Vibrio gazogenes
KEGG pathway vga00620
Organism: Vibrio gazogenes (Prokaryotes > Bacteria > other Gammaproteobacteria > Vibrio)
Genes are placed on KEGG's reference pathway by orthology. The organism may not use every step.
Class: Metabolism > Carbohydrate metabolism

## Pyruvate oxidation, pyruvate => acetyl-CoA (module M00307, complete in this genome)
(1) Pyruvate + Thiamin diphosphate => 2-(alpha-Hydroxyethyl)thiamine diphosphate. Pyruvate + Thiamin diphosphate <=> 2-(alpha-Hydroxyethyl)thiamine diphosphate + CO2 (R00014, EC 1.2.4.1). Catalysed by pyruvate dehydrogenase E1 component: BSQ33_11570.
(2) 2-(alpha-Hydroxyethyl)thiamine diphosphate + Enzyme N6-(lipoyl)lysine <=> [Dihydrolipoyllysine-residue acetyltransferase] S-acetyldihydrolipoyllysine + Thiamin diphosphate (R03270, EC 1.2.4.1). Catalysed by pyruvate dehydrogenase E1 component: BSQ33_11570.
(3) [Dihydrolipoyllysine-residue acetyltransferase] S-acetyldihydrolipoyllysine <=> Acetyl-CoA + Enzyme N6-(dihydrolipoyl)lysine. Acetyl-CoA + Enzyme N6-(dihydrolipoyl)lysine <=> CoA + [Dihydrolipoyllysine-residue acetyltransferase] S-acetyldihydrolipoyllysine (R02569, EC 2.3.1.12). Catalysed by pyruvate dehydrogenase E2 component (dihydrolipoyllysine-residue acetyltransferase): aceF (BSQ33_11575).
Alternative to steps 1-3: Pyruvate => Acetyl-CoA. Pyruvate + CoA + NAD+ <=> Acetyl-CoA + CO2 + NADH + H+ (R00209, EC 1.2.1.104). Catalysed by pyruvate dehydrogenase E1 component: BSQ33_11570; dihydrolipoyl dehydrogenase: BSQ33_11580; pyruvate dehydrogenase E2 component (dihydrolipoyllysine-residue acetyltransferase): aceF.
(4) Enzyme N6-(dihydrolipoyl)lysine <=> Enzyme N6-(lipoyl)lysine. Enzyme N6-(dihydrolipoyl)lysine + NAD+ <=> Enzyme N6-(lipoyl)lysine + NADH + H+ (R07618, EC 1.8.1.4). Catalysed by dihydrolipoyl dehydrogenase: BSQ33_11580.

## Phosphate acetyltransferase-acetate kinase pathway, acetyl-CoA => acetate (module M00579, complete in this genome)
(1) Acetyl-CoA <=> Acetyl phosphate. Acetyl-CoA + Orthophosphate <=> CoA + Acetyl phosphate (R00230, EC 2.3.1.8). Catalysed by phosphate acetyltransferase: BSQ33_02875.
(2) Acetyl phosphate <=> Acetate. ATP + Acetate <=> ADP + Acetyl phosphate (R00315, EC 2.7.2.1). Catalysed by acetate kinase: BSQ33_02870, BSQ33_16550.

## CAM (Crassulacean acid metabolism), dark (module M00168, complete in this genome)
(1) Phosphoenolpyruvate + CO2 => Oxaloacetate. Orthophosphate + Oxaloacetate <=> H2O + Phosphoenolpyruvate + CO2 (R00345, EC 4.1.1.31). Catalysed by phosphoenolpyruvate carboxylase: BSQ33_10270.
(2) Oxaloacetate <=> (S)-Malate. (S)-Malate + NAD+ <=> Oxaloacetate + NADH + H+ (R00342, EC 1.1.1.37). Catalysed by malate dehydrogenase: BSQ33_06520.

## Further reactions
(S)-Malate <=> Pyruvate + CO2. (S)-Malate + NADP+ <=> Pyruvate + CO2 + NADPH + H+ (R00216, EC 1.1.1.40). Catalysed by malate dehydrogenase (oxaloacetate-decarboxylating)(NADP+): BSQ33_10125.
Pyruvate <=> Phosphoenolpyruvate. ATP + Pyruvate + H2O <=> AMP + Phosphoenolpyruvate + Orthophosphate (R00199, EC 2.7.9.2). Catalysed by pyruvate, water dikinase: BSQ33_14420.
Phosphoenolpyruvate => Pyruvate. ATP + Pyruvate <=> ADP + Phosphoenolpyruvate (R00200, EC 2.7.1.40). Catalysed by pyruvate kinase: BSQ33_06125, BSQ33_14270.
Acetyl phosphate => Acetate. Acetyl phosphate + H2O <=> Acetate + Orthophosphate (R00317, EC 3.6.1.7). Catalysed by acylphosphatase: BSQ33_00675.
Acetyl-CoA + Formate <=> Pyruvate. Acetyl-CoA + Formate <=> CoA + Pyruvate (R00212, EC 2.3.1.54). Catalysed by formate C-acetyltransferase: BSQ33_15085.
Acetate <=> Acetyl adenylate. ATP + Acetate <=> Diphosphate + Acetyl adenylate (R00316, EC 6.2.1.1). Catalysed by acetyl-CoA synthetase: BSQ33_07405.
Acetyl adenylate <=> Acetyl-CoA. Acetyl adenylate + CoA <=> AMP + Acetyl-CoA (R00236, EC 6.2.1.1). Catalysed by acetyl-CoA synthetase: BSQ33_07405.
Acetyl-CoA => Acetoacetyl-CoA. 2 Acetyl-CoA <=> CoA + Acetoacetyl-CoA (R00238, EC 2.3.1.9). Catalysed by acetyl-CoA C-acetyltransferase: BSQ33_16870.
Acetyl-CoA => (S)-Malate. (S)-Malate + CoA <=> Acetyl-CoA + H2O + Glyoxylate (R00472, EC 2.3.3.9). Catalysed by malate synthase: BSQ33_12515.
(S)-Malate <=> Pyruvate. (S)-Malate + NAD+ <=> Pyruvate + CO2 + NADH + H+ (R00214, EC 1.1.1.38). Catalysed by malate dehydrogenase (oxaloacetate-decarboxylating): BSQ33_00075.
Acetyl-CoA => Malonyl-CoA. ATP + Acetyl-CoA + HCO3- <=> ADP + Orthophosphate + Malonyl-CoA (R00742, EC 6.4.1.2). Catalysed by acetyl-CoA carboxylase, biotin carboxylase subunit: BSQ33_07420; acetyl-CoA carboxylase carboxyl transferase subunit alpha: BSQ33_04685; acetyl-CoA carboxylase carboxyl transferase subunit beta: BSQ33_13815; acetyl-CoA carboxylase biotin carboxyl carrier protein: BSQ33_07415, BSQ33_20575.
Acetyl-CoA => alpha-Isopropylmalate. alpha-Isopropylmalate + CoA <=> Acetyl-CoA + 3-Methyl-2-oxobutanoic acid + H2O (R01213, EC 2.3.3.13). Catalysed by 2-isopropylmalate synthase: BSQ33_19745, BSQ33_11175.
(R)-Lactate => Pyruvate. (R)-Lactate + Acceptor <=> Pyruvate + Reduced acceptor (R00297, EC 1.1.99.6). Catalysed by D-lactate dehydrogenase: BSQ33_20435.
(R)-Lactate <=> Pyruvate. (R)-Lactate + NAD+ <=> Pyruvate + NADH + H+ (R00704, EC 1.1.1.28). Catalysed by D-lactate dehydrogenase: BSQ33_18385.
Oxaloacetate <=> Phosphoenolpyruvate. ATP + Oxaloacetate <=> ADP + Phosphoenolpyruvate + CO2 (R00341, EC 4.1.1.49). Catalysed by phosphoenolpyruvate carboxykinase (ATP): BSQ33_07655.
Phosphoenolpyruvate => Pyruvate. Nucleoside triphosphate + Pyruvate <=> NDP + Phosphoenolpyruvate (R02320, EC 2.7.1.40). Catalysed by pyruvate kinase: BSQ33_06125, BSQ33_14270.
Oxaloacetate => Pyruvate. Oxaloacetate + 2 Sodium cation <=> Pyruvate + CO2 + 2 Sodium cation (R12212, EC 7.2.4.2). Catalysed by oxaloacetate decarboxylase (Na+ extruding) subunit alpha: BSQ33_05495; oxaloacetate decarboxylase (Na+ extruding) subunit gamma: BSQ33_05500; carboxybiotin decarboxylase: BSQ33_05490.
(S)-Malate <=> Fumarate. (S)-Malate <=> Fumarate + H2O (R01082, EC 4.2.1.2). Catalysed by fumarate hydratase, class I: BSQ33_01525; fumarate hydratase, class II: aspA (BSQ33_12235).
Fumarate => Succinate. Quinone + Succinate <=> Hydroquinone + Fumarate (R02164, EC 1.3.5.1). Catalysed by succinate dehydrogenase flavoprotein subunit: BSQ33_10235, BSQ33_14395; succinate dehydrogenase iron-sulfur subunit: BSQ33_14390, BSQ33_10230; succinate dehydrogenase subunit C: BSQ33_14385, BSQ33_10225; succinate dehydrogenase subunit D: BSQ33_14380, BSQ33_10220.
Ethanol <=> Acetaldehyde. Ethanol + NADP+ <=> Acetaldehyde + NADPH + H+ (R00746, EC 1.1.1.2). Catalysed by alcohol dehydrogenase (NADP+): BSQ33_16415.
Acetaldehyde <=> Acetyl-CoA. Acetaldehyde + CoA + NAD+ <=> Acetyl-CoA + NADH + H+ (R00228, EC 1.2.1.10). Catalysed by acetaldehyde dehydrogenase / alcohol dehydrogenase: BSQ33_14160.
Acetaldehyde <=> Acetate. Acetaldehyde + NADP+ + H2O <=> Acetate + NADPH + H+ (R00711, EC 1.2.1.-). Catalysed by aldehyde dehydrogenase: BSQ33_18505.
Ethanol <=> Acetaldehyde. Ethanol + NAD+ <=> Acetaldehyde + NADH + H+ (R00754, EC 1.1.1.1). Catalysed by S-(hydroxymethyl)glutathione dehydrogenase / alcohol dehydrogenase: BSQ33_13325; acetaldehyde dehydrogenase / alcohol dehydrogenase: BSQ33_14160.
(R)-S-Lactoylglutathione => (R)-Lactate. (R)-S-Lactoylglutathione + H2O <=> Glutathione + (R)-Lactate (R01736, EC 3.1.2.6). Catalysed by hydroxyacylglutathione hydrolase: BSQ33_04660, BSQ33_00560.
(R)-S-Lactoylglutathione <=> Methylglyoxal. (R)-S-Lactoylglutathione <=> Glutathione + Methylglyoxal (R02530, EC 4.4.1.5). Catalysed by lactoylglutathione lyase: BSQ33_13855.

## Modules complete in this genome
Phosphate acetyltransferase-acetate kinase pathway, acetyl-CoA => acetate (M00579)
CAM (Crassulacean acid metabolism), dark (M00168)
Pyruvate oxidation, pyruvate => acetyl-CoA (M00307)
